Reactions with no subsystem in unclassified Lachnospiraceae (metagenomic species pangenome msp_0812) (part 1 of 2)
Subsystem of Gut microbiome atlas model msp_0812, a genome-scale metabolic model of unclassified Lachnospiraceae (metagenomic species pangenome msp_0812). It holds 439 reactions.

1. CoA:NAD+ oxidoreductase, EC 1.8.1.14
   NADH + H+ + CoA-disulfide -> NAD + 2 CoA  (cytosol)

2. Triphosphate phosphohydrolase, EC 3.6.1.25, 3.6.1.1
   Phosphate + PPi -> H2O + Triphosphate  (cytosol)

3. ATP:polyphosphate phosphotransferase, EC 2.7.4.1
   ADP + H+ + Triphosphate -> ATP + PPi  (cytosol)

4. adenylate kinase (Inorganic triphosphate), EC 2.7.4.3
   AMP + H+ + Triphosphate <-> ADP + PPi  (cytosol)

5. Adenosine 3',5'-bisphosphate 3'(2')-phosphohydrolase, EC 3.1.3.7
   H2O + Adenosine 3-5-bisphosphate -> Phosphate + AMP + H+  (cytosol)

6. S-Adenosyl-L-homocysteine aminohydrolase, EC 3.5.4.28
   NH3 + S-Inosyl-L-homocysteine -> H2O + S-Adenosyl-homocysteine + H+  (cytosol)

7. S-Adenosyl-L-methionine:uroporphyrin-III C-methyltransferase, EC 2.1.1.107
   2 S-Adenosyl-L-methionine + 2 H+ + Uroporphyrin III <-> 2 S-Adenosyl-homocysteine + Sirohydrochlorin  (cytosol)

8. S-adenosyl-L-methionine:cobalt-factor-II C20-methyltransferase, EC 2.1.1.151
   S-Adenosyl-L-methionine + Cobalt-precorrin 2 <-> S-Adenosyl-homocysteine + H+ + Cobalt-precorrin 3  (cytosol)

9. uroporphyrinogen methyltransferase, EC 2.1.1.107
   2 S-Adenosyl-L-methionine + UroporphyrinogenIII <-> 2 S-Adenosyl-homocysteine + 4 H+ + Sirohydrochlorin  (cytosol)

10. sirohydrochlorin ferrochelatase
   Fe2+ + Sirohydrochlorin <-> 2 H+ + Siroheme  (cytosol)

11. Biomass_Bacteria
   54.613 H2O + 59.98 ATP + 0.001787 NAD + 4.5e-05 NADH + 0.000335 NADPH + 0.000112 NADP + 0.000168 CoA + 0.01128 NH3 + 0.000223 FAD + 0.000223 Pyridoxal phosphate + 0.000223 S-Adenosyl-L-methionine + 0.000279 Acetyl-CoA + 0.2557 L-Glutamate + 0.000223 Heme + 0.003008 Mn2+ + 0.5953 Glycine + 0.003008 Zn2+ + 0.4991 L-Alanine + 0.2091 GTP + 0.3334 L-Lysine + 0.2342 L-Aspartate + 0.000223 GSH + 0.00376 Sulfate + 0.2874 L-Arginine + 0.1298 CTP + 0.2557 L-Glutamine + 0.2097 L-Serine + 0.000223 TPP + 0.003008 Cu2+ + 0.1493 L-Methionine + 0.1401 UTP + 0.004512 Ca2+ + 0.05523 L-Tryptophan + 0.18 L-Phenylalanine + 0.134 L-Tyrosine + 3.1e-05 Malonyl-CoA + 9.8e-05 Succinyl-CoA + 0.08899 L-Cysteine + 0.000223 Tetrahydrofolate + 0.004512 Cl- + 0.4378 L-Leucine + 0.02481 dATP + 0.03327 Putrescine + 0.0921 L-Histidine + 0.000223 5-10-Methylenetetrahydrofolate + 0.2148 L-Proline + 0.2342 L-Asparagine + 0.003008 Co2+ + 0.4119 L-Valine + 0.2465 L-Threonine + 0.000223 10-Formyltetrahydrofolate + 0.000223 Chorismate + 0.000223 Riboflavin + 0.02561 dGTP + 0.007519 Mg + 0.006744 Spermidine + 0.2823 L-Isoleucine + 0.000223 5-Methyltetrahydrofolate + 0.02561 dCTP + 0.02481 TTP + 0.000223 Siroheme + 5.5e-05 Bactoprenyl diphosphate + 0.006767 Fe2+ + 0.006767 fe3 + 0.001345 two linked disacharide tripeptide murein units (uncrosslinked, middle of chain) + 0.000605 two disacharide linked murein units, tripeptide crosslinked tetrapeptide (A2pm->D-ala) (middle of chain) + 0.005381 two linked disacharide tetrapeptide murein units (uncrosslinked, middle of chain) + 0.005448 two disacharide linked murein units, tetrapeptide corsslinked tetrapeptide (A2pm->D-ala) (middle of chain) + 0.000673 three disacharide linked murein units (tetrapeptide crosslinked tetrapeptide (A2pm->D-ala) & tetrapeptide corsslinked tetrapeptide (A2pm->D-ala)) (middle of chain) -> 59.81 ADP + 58.8062 Phosphate + 0.7498 PPi + 59.81 H+ + Biomass  (cytosol)

12. 2,3-Diaminopropionate ammonia-lyase, EC 4.3.1.15
   H2O + H+ + 2,3-Diaminopropionate -> 2 NH3 + Pyruvate  (cytosol)

13. Cystathionine L-homocysteine-lyase (deaminating), EC 4.4.1.8
   H2O + Cystathionine <-> NH3 + Pyruvate + Homocysteine  (cytosol)

14. pyruvate:[dihydrolipoyllysine-residue, EC 1.2.4.1
   Pyruvate + H+ + Lipoamide -> CO2 + S-Acetyldihydrolipoamide  (cytosol)

15. 2-Acetolactate pyruvate-lyase (carboxylating), EC 2.2.1.6
   TPP + ALCTT <-> Pyruvate + 2-Hydroxyethyl-ThPP  (cytosol)

16. rxn05938, EC 1.2.7.1
   CoA + Pyruvate + Oxidizedferredoxin -> CO2 + Acetyl-CoA + H+ + Reducedferredoxin  (cytosol)

17. Acetyl-CoA:citrate CoA-transferase, EC 2.8.3.10
   Acetyl-CoA + Citrate <-> Acetate + (3S)-Citryl-CoA  (cytosol)

18. Acetyl-CoA:maltose O-acetyltransferase, EC 2.3.1.79
   Acetyl-CoA + Maltose -> CoA + Acetyl-maltose  (cytosol)

19. Acetyl-CoA:kanamycin-B N6'-acetyltransferase, EC 2.3.1.82
   Acetyl-CoA + Bekanamycin -> CoA + H+ + N6'-Acetylkanamycin-B  (cytosol)

20. Acetyl-CoA:chloramphenicol O3-acetyltransferase, EC 2.3.1.28
   Acetyl-CoA + Chloramphenicol -> CoA + Chloramphenicol 3-acetate  (cytosol)

21. Acyl-CoA:beta-D-galactoside 6-acetyltransferase, EC 2.3.1.18
   Acetyl-CoA + beta-D-Galactoside -> CoA + 6-Acetyl-beta-D-galactoside  (cytosol)

22. Acetyl-CoA:2-deoxystreptamine-antibiotic N3'-acetyltransferase, EC 2.3.1.81
   Acetyl-CoA + 2-Deoxystreptamine antibiotic -> CoA + N3'-Acetyl-2-deoxystreptamine antibiotic  (cytosol)

23. Acetyl-CoA:carbon-dioxide ligase (ADP-forming), EC 6.4.1.2
   Acetyl-CoA + Carboxybiotin-carboxyl-carrier protein -> Malonyl-CoA + Holo-[carboxylase]  (cytosol)

24. biotin-carboxyl-carrier-protein:carbon-dioxide ligase (ADP-forming), EC 6.3.4.14
   ATP + H2CO3 + Holo-[carboxylase] <-> ADP + Phosphate + H+ + Carboxybiotin-carboxyl-carrier protein  (cytosol)

25. D-glucose O-acetyltransferase, EC 2.3.1.79
   Acetyl-CoA + D-Glucose -> CoA + 6-Acetyl-D-glucose  (cytosol)

26. Spermidine acetyltransferase (N8), EC 2.3.1.57
   Acetyl-CoA + Spermidine -> CoA + H+ + N8-Acetylspermidine  (cytosol)

27. Spermidine acetyltransferase (spermine), EC 2.3.1.57
   2 Acetyl-CoA + Spermine -> 2 CoA + 2 H+ + N1,N12-Diacetylspermine  (cytosol)

28. alpha-ketoglutarate:CoA ligase, EC 4.1.3.-
   Acetyl-CoA + 2-Oxoglutarate -> CoA + H+ + trans-homoaconitate  (cytosol)

29. L-Glutamate:ferredoxin oxidoreductase (transaminating), EC 1.4.7.1
   2 L-Glutamate + Oxidizedferredoxin <-> 2-Oxoglutarate + L-Glutamine + 2 H+ + Reducedferredoxin  (cytosol)

30. 4-Hydroxy-L-glutamate:2-oxoglutarate aminotransferase, EC 2.6.1.23, 2.6.1.1
   2-Oxoglutarate + 4-Hydroxy-L-glutamate <-> L-Glutamate + 4-Hydroxy-2-oxoglutarate  (cytosol)

31. 10-Formyltetrahydrofolate:L-glutamate ligase (ADP-forming), EC 6.3.2.12, 6.3.2.17
   ATP + L-Glutamate + 10-Formyltetrahydrofolate -> ADP + Phosphate + H+ + 10-Formyl-THF-L-glutamate  (cytosol)

32. 10-Formyltetrahydrofolyl L-glutamate:L-glutamate gamma-ligase, EC 6.3.2.17
   ATP + L-Glutamate + 10-Formyl-THF-L-glutamate -> ADP + Phosphate + H+ + 10-Formyl-THF-polyglutamate  (cytosol)

33. Oxalosuccinate:NADP+ oxidoreductase (decarboxylating), EC 1.1.1.42
   NADPH + CO2 + 2-Oxoglutarate -> NADP + 2 H+ + Oxalosuccinate  (cytosol)

34. 2-oxoglutarate synthase (rev), EC 1.2.7.3
   CO2 + H+ + Succinyl-CoA + Reducedferredoxin <-> CoA + 2-Oxoglutarate + Oxidizedferredoxin  (cytosol)

35. rxn11732, EC 1.1.1.95
   NADH + 2-Oxoglutarate + H+ -> NAD + 2-Hydroxyglutarate  (cytosol)

36. Reduced ferredoxin:H+ oxidoreductase, EC 1.12.7.2
   2 Oxidizedferredoxin + H2 -> 2 H+ + 2 Reducedferredoxin  (cytosol)

37. Ferredoxin:NADP+ oxidoreductase, EC 1.18.1.2
   NADP + H+ + Reducedferredoxin <-> NADPH + Oxidizedferredoxin  (cytosol)

38. 2-oxobutanoate:ferredoxin 2-oxidoreductase (CoA-propionylating), EC 1.2.7.1, 1.2.7.2
   CoA + 2-Oxobutyrate + Oxidizedferredoxin <-> CO2 + H+ + Propionyl-CoA + Reducedferredoxin  (cytosol)

39. 3-(indol-3-yl)pyruvate:ferredoxin oxidoreductase, EC 1.2.7.8
   CO2 + H+ + S-2-(Indol-3-yl)acetyl-CoA + Reducedferredoxin -> CoA + Indolepyruvate + Oxidizedferredoxin  (cytosol)

40. Phosphoenolpyruvate:protein-L-histidine N-pros-phosphotransferase, EC 2.7.3.9
   Pyruvate + H+ + Protein N-pros-phosphohistidine -> Phosphoenolpyruvate + Protein histidine  (cytosol)

41. CTP:pyruvate O2-phosphotransferase, EC 2.7.1.40
   Phosphoenolpyruvate + CDP -> Pyruvate + CTP  (cytosol)

42. PDH2, EC 1.2.7.1
   CoA + Pyruvate + FMN + H+ -> CO2 + Acetyl-CoA + FMNH2  (cytosol)

43. TMDSf, EC 2.1.1.45
   5-10-Methylenetetrahydrofolate + dUMP + FMNH2 <-> FMN + Tetrahydrofolate + dTMP  (cytosol)

44. 5,6,7,8-Tetrahydrofolate:NAD+ oxidoreductase, EC 1.5.1.3
   NAD + Tetrahydrofolate -> NADH + 3 H+ + Folate  (cytosol)

45. 5,6,7,8-Tetrahydrofolate:NADP+ oxidoreductase, EC 1.5.1.3
   NADP + Tetrahydrofolate -> NADPH + 3 H+ + Folate  (cytosol)

46. Hypothetical enzyme
   H2O + Pyruvate + Glyceraldehyde3-phosphate -> Phosphate + CO2 + 1-Deoxy-D-xylulose  (cytosol)

47. thiazole synthesis from xylulose
   L-Tyrosine + L-Cysteine + 1-Deoxy-D-xylulose -> H2O + CO2 + NH3 + Pyruvate + 2 H+ + 4-Methyl-5--2-hydroxyethyl-thiazole + 4-Hydroxy-benzylalcohol  (cytosol)

48. rxn90004, EC 2.7.1.40
   Pyruvate + dCTP <-> Phosphoenolpyruvate + dCDP  (cytosol)

49. UTP:pyruvate O2-phosphotransferase, EC 2.7.1.40
   UDP + Phosphoenolpyruvate -> Pyruvate + UTP  (cytosol)

50. rxn90005, EC 2.7.1.40
   Pyruvate + TTP <-> Phosphoenolpyruvate + dTDP  (cytosol)

51. ITP:pyruvate O2-phosphotransferase, EC 2.7.1.40
   Phosphoenolpyruvate + IDP -> Pyruvate + ITP  (cytosol)

52. ITP:D-hexose 6-phosphotransferase, EC 2.7.1.1
   D-Glucose + ITP -> D-glucose-6-phosphate + IDP  (cytosol)

53. D-Glucose-6-phosphate ketol-isomerase, EC 5.3.1.9
   D-glucose-6-phosphate <-> D-fructose-6-phosphate  (cytosol)

54. D-Mannitol-1-phosphate:NAD+ 5-oxidoreductase, EC 1.1.1.17
   NAD + D-mannitol-1-phosphate <-> NADH + H+ + D-fructose-6-phosphate  (cytosol)

55. Pyrophosphate:D-fructose-6-phosphate 1-phosphotransferase, EC 2.7.1.90
   PPi + D-fructose-6-phosphate -> Phosphate + H+ + D-fructose-1,6-bisphosphate  (cytosol)

56. CTP:D-fructose-6-phosphate 1-phosphotransferase, EC 2.7.1.11
   CTP + D-fructose-6-phosphate -> CDP + D-fructose-1,6-bisphosphate  (cytosol)

57. UTP:D-fructose-6-phosphate 1-phosphotransferase, EC 2.7.1.11
   UTP + D-fructose-6-phosphate -> UDP + D-fructose-1,6-bisphosphate  (cytosol)

58. ITP:D-fructose-6-phosphate 1-phosphotransferase, EC 2.7.1.11
   ITP + D-fructose-6-phosphate -> IDP + D-fructose-1,6-bisphosphate  (cytosol)

59. ITP:D-hexose 6-phosphotransferase, EC 2.7.1.1
   ITP + D-Hexose <-> IDP + D-Hexose 6-phosphate  (cytosol)

60. adentylate kinase (ITP), EC 2.7.4.3
   AMP + ITP <-> ADP + IDP  (cytosol)

61. ITP:D-hexose 6-phosphotransferase, EC 2.7.1.1
   ITP + D-Fructose -> D-fructose-6-phosphate + IDP  (cytosol)

62. ITP:D-hexose 6-phosphotransferase, EC 2.7.1.1
   ITP + D-Mannose -> IDP + D-mannose-6-phosphate  (cytosol)

63. ITP:Sedoheptulose 7-phosphate 1-phosphotransferase, EC 2.7.1.11
   ITP + Sedoheptulose7-phosphate -> IDP + Sedoheptulose 1,7-bisphosphate  (cytosol)

64. ITP:D-hexose 6-phosphotransferase, EC 2.7.1.1
   ITP + GLUM -> IDP + D-Glucosamine phosphate  (cytosol)

65. ITP:D-hexose 6-phosphotransferase, EC 2.7.1.1
   ITP + Sorbitol -> IDP + Sorbitol 6-phosphate  (cytosol)

66. UTP:Sedoheptulose 7-phosphate 1-phosphotransferase, EC 2.7.1.11
   UTP + Sedoheptulose7-phosphate -> UDP + Sedoheptulose 1,7-bisphosphate  (cytosol)

67. UDP-N-acetylglucosamine diphosphorylase, EC 2.7.7.23
   UTP + N-Acetyl-D-glucosamine1-phosphate <-> PPi + UDP-N-acetyl-D-galactosamine  (cytosol)

68. UDP-N-acetyl-D-galactosamine pyrophosphohydrolase (periplasm), EC 3.6.1.45
   H2O + UDP-N-acetyl-D-galactosamine -> UMP + N-Acetyl-D-galactosamine 1-phosphate  (cytosol)

69. UDPMurAc(oyl-L-Ala-D-gamma-Glu-L-Lys-D-Ala-D-Ala):undecaprenyl-, EC 2.7.8.13
   Undecaprenylphosphate + UDP-N-acetylmuramoyl-L-alanyl-D-glutamyl-L-lysyl-D-alanyl-D-alanine <-> UMP + N-acetylmuramoyl-L-alanyl-D-glutamyl-L-lysyl-D-alanyl-D-alanine-diphosphoundecaprenol  (cytosol)

70. UDP-N-acetylglucosamine-N-acetylmuramyl-(pentapeptide)pyrophosphoryl-undecaprenol N-acetylglucosamine transferase, EC 2.4.1.227
   UDP-N-acetylglucosamine + N-acetylmuramoyl-L-alanyl-D-glutamyl-L-lysyl-D-alanyl-D-alanine-diphosphoundecaprenol <-> UDP + Undecaprenyl-diphospho-N-acetylmuramoyl-(N-acetylglucosamine)-L-alanyl-D-glutamyl-L-lysyl-D-alanyl-D-alanine  (cytosol)

71. Undecaprenyl-diphospho-N-acetylmuramoyl-(N-acetylglucosamine)-, EC 6.3.1.2
   ATP + NH3 + Undecaprenyl-diphospho-N-acetylmuramoyl-(N-acetylglucosamine)-L-alanyl-D-glutamyl-L-lysyl-D-alanyl-D-alanine -> ADP + Phosphate + H+ + Undecaprenyl-diphospho-N-acetylmuramoyl-(N-acetylglucosamine)-L-alanyl-D-glutaminyl-L-lysyl-D-alanyl-D-alanine  (cytosol)

72. 4-hydroxy-benzyl-alcohol dehydrogenase
   NAD + 4-Hydroxy-benzylalcohol <-> NADH + H+ + p-Hydroxybenzaldehyde  (cytosol)

73. CTP:Sedoheptulose 7-phosphate 1-phosphotransferase, EC 2.7.1.11
   CTP + Sedoheptulose7-phosphate -> CDP + Sedoheptulose 1,7-bisphosphate  (cytosol)

74. CDP-diacylglycerol synthetase (n-C12:0), EC 2.7.7.41
   CTP + 1,2-didodecanoyl-sn-glycerol 3-phosphate <-> PPi + CDP-1,2-didodecanoylglycerol  (cytosol)

75. Phosphatidylglycerol synthase (n-C12:0), EC 2.7.8.5
   Glycerol-3-phosphate + CDP-1,2-didodecanoylglycerol <-> CMP + Phosphatidylglycerophosphate didodecanoyl  (cytosol)

76. Phosphatidylserine syntase (n-C12:0), EC 2.7.8.8
   L-Serine + CDP-1,2-didodecanoylglycerol -> CMP + H+ + phosphatidylserine didodecanoyl  (cytosol)

77. Phosphatidylserine decarboxylase (n-C12:0), EC 4.1.1.65
   2 H+ + phosphatidylserine didodecanoyl <-> CO2 + phosphatidylethanolamine didodecanoyl  (cytosol)

78. CDP-diacylglycerol synthetase (n-C14:0), EC 2.7.7.41
   CTP + 1,2-ditetradecanoyl-sn-glycerol 3-phosphate <-> PPi + CDP-1,2-ditetradecanoylglycerol  (cytosol)

79. Phosphatidylglycerol synthase (n-C14:0), EC 2.7.8.5
   Glycerol-3-phosphate + CDP-1,2-ditetradecanoylglycerol <-> CMP + Phosphatidylglycerophosphate ditetradecanoyl  (cytosol)

80. Phosphatidylserine syntase (n-C14:0), EC 2.7.8.8
   L-Serine + CDP-1,2-ditetradecanoylglycerol -> CMP + H+ + phosphatidylserine ditetradecanoyl  (cytosol)

81. Phosphatidylserine decarboxylase (n-C14:0), EC 4.1.1.65
   2 H+ + phosphatidylserine ditetradecanoyl <-> CO2 + phosphatidylethanolamine ditetradecanoyl  (cytosol)

82. CDP-diacylglycerol synthetase (n-C14:1), EC 2.7.7.41
   CTP + 1,2-ditetradec-7-enoyl-sn-glycerol 3-phosphate <-> PPi + CDP-1,2-ditetradec-7-enoylglycerol  (cytosol)

83. Phosphatidylglycerol synthase (n-C14:1), EC 2.7.8.5
   Glycerol-3-phosphate + CDP-1,2-ditetradec-7-enoylglycerol <-> CMP + Phosphatidylglycerophosphate ditetradec-7-enoyl  (cytosol)

84. Phosphatidylserine syntase (n-C14:1), EC 2.7.8.8
   L-Serine + CDP-1,2-ditetradec-7-enoylglycerol -> CMP + H+ + phosphatidylserine ditetradec-7-enoyl  (cytosol)

85. Phosphatidylserine decarboxylase (n-C14:1), EC 4.1.1.65
   2 H+ + phosphatidylserine ditetradec-7-enoyl <-> CO2 + phosphatidylethanolamine ditetradec-7-enoyl  (cytosol)

86. CDP-diacylglycerol synthetase (n-C16:0), EC 2.7.7.41
   CTP + 1,2-dihexadecanoyl-sn-glycerol 3-phosphate <-> PPi + CDP-1,2-dihexadecanoylglycerol  (cytosol)

87. Phosphatidylglycerol synthase (n-C16:0), EC 2.7.8.5
   Glycerol-3-phosphate + CDP-1,2-dihexadecanoylglycerol -> CMP + Phosphatidylglycerophosphate dihexadecanoyl  (cytosol)

88. Phosphatidylserine syntase (n-C16:0), EC 2.7.8.8
   L-Serine + CDP-1,2-dihexadecanoylglycerol -> CMP + H+ + phosphatidylserine dihexadecanoyl  (cytosol)

89. Phosphatidylserine decarboxylase (n-C16:0), EC 4.1.1.65
   2 H+ + phosphatidylserine dihexadecanoyl <-> CO2 + phosphatidylethanolamine dihexadecanoyl  (cytosol)

90. CDP-diacylglycerol synthetase (n-C16:1), EC 2.7.7.41
   CTP + 1,2-dihexadec-9-enoyl-sn-glycerol 3-phosphate <-> PPi + CDP-1,2-dihexadec-9-enoylglycerol  (cytosol)

91. Phosphatidylglycerol synthase (n-C16:1), EC 2.7.8.5
   Glycerol-3-phosphate + CDP-1,2-dihexadec-9-enoylglycerol <-> CMP + Phosphatidylglycerophosphate dihexadec-9-enoyl  (cytosol)

92. Phosphatidylserine syntase (n-C16:1), EC 2.7.8.8
   L-Serine + CDP-1,2-dihexadec-9-enoylglycerol -> CMP + H+ + phosphatidylserine dihexadec-9-enoyl  (cytosol)

93. Phosphatidylserine decarboxylase (n-C16:1), EC 4.1.1.65
   2 H+ + phosphatidylserine dihexadec-9-enoyl <-> CO2 + phosphatidylethanolamine dihexadec-9enoyl  (cytosol)

94. cyclopropane fatty acid synthase (Phosphatidylethanolamine, n-C16:0), EC 2.1.1.79
   2 S-Adenosyl-L-methionine + phosphatidylethanolamine dihexadec-9enoyl -> 2 S-Adenosyl-homocysteine + 3 H+ + cyclopropane phosphatidylethanolamine dihexadec-9,10-cyclo-anoyl  (cytosol)

95. CDP-diacylglycerol synthetase (n-C18:0), EC 2.7.7.41
   CTP + 1,2-dioctadecanoyl-sn-glycerol 3-phosphate <-> PPi + CDP-1,2-dioctadecanoylglycerol  (cytosol)

96. Phosphatidylglycerol synthase (n-C18:0), EC 2.7.8.5
   Glycerol-3-phosphate + CDP-1,2-dioctadecanoylglycerol <-> CMP + Phosphatidylglycerophosphate dioctadecanoyl  (cytosol)

97. Phosphatidylserine syntase (n-C18:0), EC 2.7.8.8
   L-Serine + CDP-1,2-dioctadecanoylglycerol -> CMP + H+ + phosphatidylserine dioctadecanoyl  (cytosol)

98. Phosphatidylserine decarboxylase (n-C18:0), EC 4.1.1.65
   2 H+ + phosphatidylserine dioctadecanoyl <-> CO2 + phosphatidylethanolamine dioctadecanoyl  (cytosol)

99. CDP-diacylglycerol synthetase (n-C18:1), EC 2.7.7.41
   CTP + 1,2-dioctadec-11-enoyl-sn-glycerol 3-phosphate <-> PPi + CDP-1,2-dioctadec-11-enoylglycerol  (cytosol)

100. Phosphatidylglycerol synthase (n-C18:1), EC 2.7.8.5
   Glycerol-3-phosphate + CDP-1,2-dioctadec-11-enoylglycerol <-> CMP + Phosphatidylglycerophosphate dioctadec-11-enoyl  (cytosol)

101. Phosphatidylserine syntase (n-C18:1), EC 2.7.8.8
   L-Serine + CDP-1,2-dioctadec-11-enoylglycerol -> CMP + H+ + phosphatidylserine dioctadec-11-enoyl  (cytosol)

102. Phosphatidylserine decarboxylase (n-C18:1), EC 4.1.1.65
   2 H+ + phosphatidylserine dioctadec-11-enoyl <-> CO2 + phosphatidylethanolamine dioctadec-11-enoyl  (cytosol)

103. cyclopropane fatty acid synthase (Phosphatidylethanolamine, n-C18:0), EC 2.1.1.79
   2 S-Adenosyl-L-methionine + phosphatidylethanolamine dioctadec-11-enoyl -> 2 S-Adenosyl-homocysteine + 3 H+ + cyclopropane phosphatidylethanolamine dioctadec-11,12-cyclo-anoyl  (cytosol)

104. ribonucleoside-triphosphate reductase (CTP) (flavodoxin)
   CTP + flavodoxin (reduced) <-> H2O + dCTP + flavodoxin (oxidized)  (cytosol)

105. flavodoxin reductase (NADPH), EC 1.18.1.2
   NADPH + H+ + flavodoxin (oxidized) <-> NADP + flavodoxin (reduced)  (cytosol)

106. ribonucleoside-triphosphate reductase (ATP) (flavodoxin)
   ATP + flavodoxin (reduced) <-> H2O + dATP + flavodoxin (oxidized)  (cytosol)

107. rxn90003, EC 2.7.2.3
   H+ + dATP + 3-Phosphoglycerate <-> dADP + 1,3-Bisphospho-D-glycerate  (cytosol)

108. rxn90002, EC 2.7.2.3
   H+ + 3-Phosphoglycerate + dGTP <-> 1,3-Bisphospho-D-glycerate + dGDP  (cytosol)

109. mevalonate kinase (ctp), EC 2.7.1.36
   CTP + Mevalonic acid -> CDP + 5-phosphomevalonate  (cytosol)

110. phosphopantothenate-cysteine ligase, EC 6.3.2.5
   CTP + L-Cysteine + 4-phosphopantothenate -> Phosphate + H+ + CDP + (R)-4'-Phosphopantothenoyl-L-cysteine  (cytosol)

111. isoheptadecanoyl-phosphatidate cytidylyltransferase, EC 2.7.7.41
   CTP + 1,2-diisoheptadecanoyl-sn-glycerol 3-phosphate <-> PPi + CDP-1,2-diisoheptadecanoylglycerol  (cytosol)

112. isoheptadecanoyl-CDPdiacylglycerol-serine O-phosphatidyltransferase, EC 2.7.8.8
   L-Serine + CDP-1,2-diisoheptadecanoylglycerol -> CMP + H+ + Diisoheptadecanoylphosphatidylserine  (cytosol)

113. isoheptadecanoyl-CDPdiacylglycerol:sn-glycerol-3-phosphate 3-phosphatidyltransferase, EC 2.7.8.5
   Glycerol-3-phosphate + CDP-1,2-diisoheptadecanoylglycerol -> CMP + Diisoheptadecanoylphosphatidylglycerophosphate  (cytosol)

114. anteisoheptadecanoyl-phosphatidate cytidylyltransferase, EC 2.7.7.41
   CTP + 1,2-dianteisoheptadecanoyl-sn-glycerol 3-phosphate <-> PPi + CDP-1,2-dianteisoheptadecanoylglycerol  (cytosol)

115. anteisoheptadecanoyl-CDPdiacylglycerol-serine O-phosphatidyltransferase, EC 2.7.8.8
   L-Serine + CDP-1,2-dianteisoheptadecanoylglycerol -> CMP + H+ + Dianteisoheptadecanoylphosphatidylserine  (cytosol)

116. anteisoheptadecanoyl-CDPdiacylglycerol:sn-glycerol-3-phosphate 3-phosphatidyltransferase, EC 2.7.8.5
   Glycerol-3-phosphate + CDP-1,2-dianteisoheptadecanoylglycerol -> CMP + Dianteisoheptadecanoylphosphatidylglycerophosphate  (cytosol)

117. isotetradecanoyl-phosphatidate cytidylyltransferase, EC 2.7.7.41
   CTP + 1,2-diisotetradecanoyl-sn-glycerol 3-phosphate <-> PPi + CDP-1,2-diisotetradecanoylglycerol  (cytosol)

118. isotetradecanoyl-CDPdiacylglycerol-serine O-phosphatidyltransferase, EC 2.7.8.8
   L-Serine + CDP-1,2-diisotetradecanoylglycerol -> CMP + H+ + Diisotetradecanoylphosphatidylserine  (cytosol)

119. isotetradecanoyl-CDPdiacylglycerol:sn-glycerol-3-phosphate 3-phosphatidyltransferase, EC 2.7.8.5
   Glycerol-3-phosphate + CDP-1,2-diisotetradecanoylglycerol -> CMP + Diisotetradecanoylphosphatidylglycerophosphate  (cytosol)

120. isopentadecanoyl-phosphatidate cytidylyltransferase, EC 2.7.7.41
   CTP + 1,2-diisopentadecanoyl-sn-glycerol 3-phosphate <-> PPi + CDP-1,2-diisopentadecanoylglycerol  (cytosol)

121. isopentadecanoyl-CDPdiacylglycerol-serine O-phosphatidyltransferase, EC 2.7.8.8
   L-Serine + CDP-1,2-diisopentadecanoylglycerol -> CMP + H+ + Diisopentadecanoylphosphatidylserine  (cytosol)

122. isopentadecanoyl-CDPdiacylglycerol:sn-glycerol-3-phosphate 3-phosphatidyltransferase, EC 2.7.8.5
   Glycerol-3-phosphate + CDP-1,2-diisopentadecanoylglycerol -> CMP + Diisopentadecanoylphosphatidylglycerophosphate  (cytosol)

123. anteisopentadecanoyl-phosphatidate cytidylyltransferase, EC 2.7.7.41
   CTP + 1,2-dianteisopentadecanoyl-sn-glycerol 3-phosphate <-> PPi + CDP-1,2-dianteisopentadecanoylglycerol  (cytosol)

124. anteisopentadecanoyl-CDPdiacylglycerol-serine O-phosphatidyltransferase, EC 2.7.8.8
   L-Serine + CDP-1,2-dianteisopentadecanoylglycerol -> CMP + H+ + Dianteisopentadecanoylphosphatidylserine  (cytosol)

125. anteisopentadecanoyl-CDPdiacylglycerol:sn-glycerol-3-phosphate 3-phosphatidyltransferase, EC 2.7.8.5
   Glycerol-3-phosphate + CDP-1,2-dianteisopentadecanoylglycerol -> CMP + Dianteisopentadecanoylphosphatidylglycerophosphate  (cytosol)

126. isohexadecanoyl-phosphatidate cytidylyltransferase, EC 2.7.7.41
   CTP + 1,2-diisohexadecanoyl-sn-glycerol 3-phosphate <-> PPi + CDP-1,2-diisohexadecanoylglycerol  (cytosol)

127. isohexadecanoyl-CDPdiacylglycerol-serine O-phosphatidyltransferase, EC 2.7.8.8
   L-Serine + CDP-1,2-diisohexadecanoylglycerol -> CMP + H+ + Diisohexadecanoylphosphatidylserine  (cytosol)

128. isohexadecanoyl-CDPdiacylglycerol:sn-glycerol-3-phosphate 3-phosphatidyltransferase, EC 2.7.8.5
   Glycerol-3-phosphate + CDP-1,2-diisohexadecanoylglycerol -> CMP + Diisohexadecanoylphosphatidylglycerophosphate  (cytosol)

129. (S)-2-Aceto-2-hydroxybutanoate pyruvate-lyase (carboxylating), EC 2.2.1.6
   2-Oxobutyrate + 2-Hydroxyethyl-ThPP -> TPP + 2-Aceto-2-hydroxybutanoate  (cytosol)

130. D-xylulose-5-phosphate:thiamin diphosphate, EC 2.2.1.1, 2.2.1.3
   TPP + D-Xylulose5-phosphate <-> Glyceraldehyde3-phosphate + 2-(1,2-Dihydroxyethyl)-TPP  (cytosol)

131. D-Sedoheptulose-7-phosphate:thiamin diphosphate, EC 2.2.1.1
   TPP + Sedoheptulose7-phosphate <-> ribose-5-phosphate + 2-(1,2-Dihydroxyethyl)-TPP  (cytosol)

132. thiamin diphosphatase, extracellular, EC 3.1.3.2
   2 H2O + TPP -> 2 Phosphate + 2 H+ + Thiamin  (cytosol)

133. Acetamide amidohydrolase, EC 3.5.1.4
   H2O + Acetamide -> NH3 + Acetate  (cytosol)

134. ATP:D-fructose 6-phosphotransferase, EC 2.7.1.1, 2.7.1.4
   ATP + D-Fructose -> ADP + D-fructose-6-phosphate  (cytosol)

135. trans-1,2-dihydrobenzene-1,2-diol:NADP+ oxidoreductase, EC 1.3.1.20
   NADP + trans-1,2-Dihydrobenzene-1,2-diol -> NADPH + H+ + Catechol  (cytosol)

136. 6-Phospho-beta-D-glucosyl-(1,4)-D-gluxose glucohydrolase, EC 3.2.1.86
   H2O + cellobiose 6-phoshate -> D-Glucose + D-glucose-6-phosphate  (cytosol)

137. Amylomaltase (maltohexaose), EC 2.4.1.25
   Maltose + Maltohexaose <-> D-Glucose + Maltoheptaose  (cytosol)

138. Glucokinase, EC 2.7.1.2
   ATP + D-Glucose -> ADP + beta-D-Glucose 6-phosphate  (cytosol)

139. beta-glucosidase (methyl-alpha-D-glucoside), EC 3.2.1.21
   H2O + alpha-Methyl-D-glucoside <-> D-Glucose + Methanol  (cytosol)

140. beta-glucosidase, EC 3.2.1.21
   H2O + beta-Methylglucoside <-> D-Glucose + Methanol  (cytosol)

141. Protein-L-glutamate-O4-methyl-ester acylhydrolase, EC 3.1.1.61
   H2O + Protein glutamate methyl ester <-> H+ + Methanol + Protein glutamate  (cytosol)

142. S-Adenosyl-L-methionine:protein-L-glutamate O-methyltransferase, EC 2.1.1.80
   S-Adenosyl-L-methionine + Protein glutamate -> S-Adenosyl-homocysteine + Protein glutamate methyl ester  (cytosol)

143. Glycerophosphodiester glycerophosphohydrolase, EC 3.1.4.46
   H2O + Glycerophosphodiester -> Alcohol + Glycerol-3-phosphate  (cytosol)

144. thiol-containing-reductant:hydroperoxide oxidoreductase, EC 1.11.1.15
   H2O + Alcohol + R-S-S-R -> 2 RSH + ROOH  (cytosol)

145. thiol-containing-reductant:hydroperoxide oxidoreductase, EC 1.11.1.15
   2 RSH + ROOH <-> H2O + ROH + R-S-S-R  (cytosol)

146. G3POA_BS, EC 2.3.1.15
   Glycerol-3-phosphate + 0.1 Palmitoyl-CoA + 0.03 strcoa + 0.03 Myristoyl-CoA + 0.07 fa11coa + 0.17 fa12coa + 0.01 fa1coa + 0.2 fa3coa + 0.34 fa4coa + 0.05 fa6coa <-> CoA + 0.01 1ag3p_BS  (cytosol)

147. glycerol-3-phosphate O-acyltransferase, EC 2.3.1.15
   Glycerol-3-phosphate + 0.1 Palmitoyl-CoA + 0.03 strcoa + 0.03 Myristoyl-CoA + 0.07 Iso-C17:0 CoA + 0.17 Anteiso-C17:0 CoA + 0.01 Iso-C14:0 CoA + 0.2 Iso-C15:0 CoA + 0.34 Anteiso-C15:0 CoA + 0.05 Iso-C16:0 CoA <-> CoA + 0.01 1ag3p_BS  (cytosol)

148. glycerol-3-phosphate acyltransferase (C12:0), EC 2.3.1.15
   Glycerol-3-phosphate + Dodecanoyl-ACP -> ACP + 1-dodecanoyl-sn-glycerol 3-phosphate  (cytosol)

149. tetradecanoyl-ACP:[acyl-carrier-protein] transferase, EC 2.3.1.1
   CoA + Myristoyl-ACP <-> Myristoyl-CoA + ACP  (cytosol)

150. myristoyl-glycerol-3-phosphate O-acyltransferase, EC 2.3.1.15
   Glycerol-3-phosphate + Myristoyl-CoA -> CoA + 1-tetradecanoyl-sn-glycerol 3-phosphate  (cytosol)

151. 1-tetradecanoyl-sn-glycerol 3-phosphate O-acyltransferase (n-C14:0), EC 2.3.1.51
   Myristoyl-ACP + 1-tetradecanoyl-sn-glycerol 3-phosphate -> ACP + 1,2-ditetradecanoyl-sn-glycerol 3-phosphate  (cytosol)

152. 1-tetradec-7-enoyl-sn-glycerol 3-phosphate O-acyltransferase (n-C14:1), EC 2.3.1.51
   Tetradecenoyl-ACP + 1-tetradec-7-enoyl-sn-glycerol 3-phosphate <-> ACP + 1,2-ditetradec-7-enoyl-sn-glycerol 3-phosphate  (cytosol)

153. 1-octadec-7-enoyl-sn-glycerol 3-phosphate O-acyltransferase (n-C18:1), EC 2.3.1.51
   Octadecenoyl-ACP + 1-octadec-11-enoyl-sn-glycerol 3-phosphate <-> ACP + 1,2-dioctadec-11-enoyl-sn-glycerol 3-phosphate  (cytosol)

154. glycerol-3-phosphate acyltransferase (C14:1), EC 2.3.1.15
   Glycerol-3-phosphate + Tetradecenoyl-ACP <-> ACP + 1-tetradec-7-enoyl-sn-glycerol 3-phosphate  (cytosol)

155. glycerol-3-phosphate acyltransferase (C18:1), EC 2.3.1.15
   Glycerol-3-phosphate + Octadecenoyl-ACP <-> ACP + 1-octadec-11-enoyl-sn-glycerol 3-phosphate  (cytosol)

156. myristoyl-1-acylglycerol-3-phosphate O-acyltransferase, EC 2.3.1.51
   Myristoyl-CoA + 1-tetradecanoyl-sn-glycerol 3-phosphate -> CoA + 1,2-ditetradecanoyl-sn-glycerol 3-phosphate  (cytosol)

157. 1-tetradecanoyl-sn-glycerol 3-phosphate O-acyltransferase (n-C12:0), EC 2.3.1.51
   Dodecanoyl-ACP + 1-dodecanoyl-sn-glycerol 3-phosphate -> ACP + 1,2-didodecanoyl-sn-glycerol 3-phosphate  (cytosol)

158. glycerol-3-phosphate acyltransferase (C14:0), EC 2.3.1.15
   Glycerol-3-phosphate + Myristoyl-ACP -> ACP + 1-tetradecanoyl-sn-glycerol 3-phosphate  (cytosol)

159. glycerol-3-phosphate acyltransferase (C16:0), EC 2.3.1.15
   Glycerol-3-phosphate + Palmitoyl-ACP -> ACP + 1-hexadecanoyl-sn-glycerol 3-phosphate  (cytosol)

160. 1-hexadecanoyl-sn-glycerol 3-phosphate O-acyltransferase (n-C16:0), EC 2.3.1.51
   Palmitoyl-ACP + 1-hexadecanoyl-sn-glycerol 3-phosphate -> ACP + 1,2-dihexadecanoyl-sn-glycerol 3-phosphate  (cytosol)

161. palmitoyl-1-acylglycerol-3-phosphate O-acyltransferase, EC 2.3.1.51
   Palmitoyl-CoA + 1-hexadecanoyl-sn-glycerol 3-phosphate -> CoA + 1,2-dihexadecanoyl-sn-glycerol 3-phosphate  (cytosol)

162. glycerol-3-phosphate acyltransferase (C16:1), EC 2.3.1.15
   Glycerol-3-phosphate + Hexadecenoyl-ACP -> ACP + 1-hexadec-9-enoyl-sn-glycerol 3-phosphate  (cytosol)

163. 1-hexadec-7-enoyl-sn-glycerol 3-phosphate O-acyltransferase (n-C16:1), EC 2.3.1.51
   Hexadecenoyl-ACP + 1-hexadec-9-enoyl-sn-glycerol 3-phosphate -> ACP + 1,2-dihexadec-9-enoyl-sn-glycerol 3-phosphate  (cytosol)

164. glycerol-3-phosphate acyltransferase (C18:0), EC 2.3.1.15
   Glycerol-3-phosphate + Octadecanoyl-ACP -> ACP + 1-octadecanoyl-sn-glycerol 3-phosphate  (cytosol)

165. 1-octadecanoyl-sn-glycerol 3-phosphate O-acyltransferase (n-C18:0), EC 2.3.1.51
   Octadecanoyl-ACP + 1-octadecanoyl-sn-glycerol 3-phosphate -> ACP + 1,2-dioctadecanoyl-sn-glycerol 3-phosphate  (cytosol)

166. stearoyl-1-acylglycerol-3-phosphate O-acyltransferase, EC 2.3.1.51
   strcoa + 1-octadecanoyl-sn-glycerol 3-phosphate -> CoA + 1,2-dioctadecanoyl-sn-glycerol 3-phosphate  (cytosol)

167. palmitoyl-glycerol-3-phosphate O-acyltransferase, EC 2.3.1.15
   Glycerol-3-phosphate + Palmitoyl-CoA -> CoA + 1-hexadecanoyl-sn-glycerol 3-phosphate  (cytosol)

168. isoheptadecanoyl-glycerol-3-phosphate O-acyltransferase, EC 2.3.1.15
   Glycerol-3-phosphate + fa11coa -> CoA + 1-isoheptadecanoyl-sn-glycerol 3-phosphate  (cytosol)

169. isoheptadecanoyl-1-acylglycerol-3-phosphate O-acyltransferase, EC 2.3.1.51
   fa11coa + 1-isoheptadecanoyl-sn-glycerol 3-phosphate -> CoA + 1,2-diisoheptadecanoyl-sn-glycerol 3-phosphate  (cytosol)

170. anteisoheptadecanoyl-glycerol-3-phosphate O-acyltransferase, EC 2.3.1.15
   Glycerol-3-phosphate + fa12coa -> CoA + 1-anteisoheptadecanoyl-sn-glycerol 3-phosphate  (cytosol)

171. anteisoheptadecanoyl-1-acylglycerol-3-phosphate O-acyltransferase, EC 2.3.1.51
   fa12coa + 1-anteisoheptadecanoyl-sn-glycerol 3-phosphate -> CoA + 1,2-dianteisoheptadecanoyl-sn-glycerol 3-phosphate  (cytosol)

172. isotetradecanoyl-glycerol-3-phosphate O-acyltransferase, EC 2.3.1.15
   Glycerol-3-phosphate + fa1coa -> CoA + 1-isotetradecanoyl-sn-glycerol 3-phosphate  (cytosol)

173. isotetradecanoyl-1-acylglycerol-3-phosphate O-acyltransferase, EC 2.3.1.51
   fa1coa + 1-isotetradecanoyl-sn-glycerol 3-phosphate -> CoA + 1,2-diisotetradecanoyl-sn-glycerol 3-phosphate  (cytosol)

174. isopentadecanoyl-glycerol-3-phosphate O-acyltransferase, EC 2.3.1.15
   Glycerol-3-phosphate + fa3coa -> CoA + 1-isopentadecanoyl-sn-glycerol 3-phosphate  (cytosol)

175. isopentadecanoyl-1-acylglycerol-3-phosphate O-acyltransferase, EC 2.3.1.51
   fa3coa + 1-isopentadecanoyl-sn-glycerol 3-phosphate -> CoA + 1,2-diisopentadecanoyl-sn-glycerol 3-phosphate  (cytosol)

176. anteisopentadecanoyl-glycerol-3-phosphate O-acyltransferase, EC 2.3.1.15
   Glycerol-3-phosphate + fa4coa -> CoA + 1-anteisopentadecanoyl-sn-glycerol 3-phosphate  (cytosol)

177. anteisopentadecanoyl-1-acylglycerol-3-phosphate O-acyltransferase, EC 2.3.1.51
   fa4coa + 1-anteisopentadecanoyl-sn-glycerol 3-phosphate -> CoA + 1,2-dianteisopentadecanoyl-sn-glycerol 3-phosphate  (cytosol)

178. isohexadecanoyl-glycerol-3-phosphate O-acyltransferase, EC 2.3.1.15
   Glycerol-3-phosphate + fa6coa -> CoA + 1-isohexadecanoyl-sn-glycerol 3-phosphate  (cytosol)

179. isohexadecanoyl-1-acylglycerol-3-phosphate O-acyltransferase, EC 2.3.1.51
   fa6coa + 1-isohexadecanoyl-sn-glycerol 3-phosphate -> CoA + 1,2-diisohexadecanoyl-sn-glycerol 3-phosphate  (cytosol)

180. Glycerone phosphate phosphohydrolase (alkaline optimum), EC 3.1.3.1
   H2O + Glycerone-phosphate -> Phosphate + H+ + Glycerone  (cytosol)

181. Dethiobiotin:sulfur sulfurtransferase, EC 2.8.1.6
   2 S + Dethiobiotin -> BIOT + H2S  (cytosol)

182. Biotin:apo-[acetyl-CoA:carbondioxide ligase (ADP-forming)] ligase, EC 6.3.4.15
   ATP + H+ + BIOT + Apo-[acetyl-CoA carboxylase] -> PPi + AMP + Holo-[acetyl-CoA carboxylase]  (cytosol)

183. 2-Methylpropanoyl-CoA CoA-carbonylmutase, EC 5.4.99.13
   Isobutyryl-CoA <-> Butyryl-CoA  (cytosol)

184. sn-Glycero-3-phospho-1-inositol glycerophosphohydrolase, EC 3.1.4.44, 3.1.4.46
   H2O + sn-glycero-3-Phospho-1-inositol -> Glycerol-3-phosphate + L-Inositol  (cytosol)

185. 5-Methyltetrahyfrofolate:(acceptor) oxidoreductase, EC 1.5.1.20, 1.7.99.5
   5-10-Methylenetetrahydrofolate + FADH2 <-> FAD + 5-Methyltetrahydrofolate  (cytosol)

186. Phenol sulfate sulfohydrolase, EC 3.1.6.1
   H2O + Arylsulfate -> Sulfate + H+ + Phenol  (cytosol)

187. S-(5-deoxy-D-ribos-5-yl)-L-homocysteine homocysteine-lyase, EC 4.4.1.21
   H2O + S-Ribosylhomocysteine -> D-Ribose + Homocysteine  (cytosol)

188. citrate hydro-lyase, EC 4.2.1.3
   Citrate <-> Isocitrate  (cytosol)

189. alpha-D-Glucosiduronate glucuronohydrolase, EC 3.2.1.139
   H2O + alpha-D-Glucuronoside -> Alcohol + Glucuronate  (cytosol)

190. Bilirubin beta-diglucuronide glucuronosohydrolase, EC 1.-.-.-, 3.2.1.31
   2 H2O + 6 H+ + Bilirubin-bisglucuronoside + Donor <-> 2 Glucuronate + D-Urobilinogen + Oxidized donor  (cytosol)

191. Lactose 6-phosphate galactohydrolase, EC 3.2.1.23
   H2O + Lactose-6-phosphate -> Phosphate + H+ + LACT  (cytosol)

192. Lactose galactohydrolase, EC 3.2.1.108, 3.2.1.23
   H2O + LACT -> D-Glucose + Galactose  (cytosol)

193. aldose-1-epimerase, EC 5.1.3.3
   beta D-Galactose <-> Galactose  (cytosol)

194. butanoate:NAD+ delta2-oxidoreductase, EC 1.3.1.31
   NADH + H+ + 2-Butenoate -> NAD + Butyrate  (cytosol)

195. Dihydrolipoamide:NAD+ oxidoreductase, EC 1.8.1.4
   NAD + Dihydrolipoamide <-> NADH + H+ + Lipoamide  (cytosol)

196. glycine-cleavage complex (lipoamide), mitochondrial, EC 1.4.4.2
   Glycine + H+ + Lipoamide <-> CO2 + S-aminomethyldihydrolipoamide  (cytosol)

197. Isomaltose 6-alpha-D-glucanohydrolase, EC 3.2.1.10
   H2O + Brachiose -> 2 D-Glucose  (cytosol)

198. succinyl-CoA:3-hydroxy-3-methylglutarate CoA-transferase, EC 2.8.3.13
   Succinyl-CoA + Meglutol <-> Succinate + HMG-CoA  (cytosol)

199. Pyrimidine-5'-nucleotide phosphoribo(deoxyribo)hydrolase, EC 3.2.2.10
   H2O + Pyrimidine 5'-nucleotide -> 3 H+ + ribose-5-phosphate + Pyrimidine  (cytosol)

200. Pyrimidine-nucleoside:orthophosphate alpha-D-ribosyltransferase, EC 2.4.2.2
   Phosphate + N-D-Ribosylpyrimidine <-> Pyrimidine + Ribose 1-phosphate  (cytosol)

201. Purine nucleoside:orthophosphate ribosyltransferase, EC 2.4.2.1
   Phosphate + H+ + Nebularine <-> Purine + Ribose 1-phosphate  (cytosol)

202. Shikimate:NADP+ 5-oxidoreductase, EC 1.1.1.25
   NADPH + H+ + 5-Dehydroshikimate -> NADP + Shikimate  (cytosol)

203. ATP:D-hexose 6-phosphotransferase, EC 2.7.1.1
   ATP + D-Hexose -> ADP + D-Hexose 6-phosphate  (cytosol)

204. D-O-Phosphoserine phosphohydrolase, EC 3.1.3.3
   H2O + D-O-Phosphoserine -> Phosphate + H+ + D-Serine  (cytosol)

205. ATP:D-hexose 6-phosphotransferase, EC 2.7.1.1
   ATP + Sorbitol -> ADP + Sorbitol 6-phosphate  (cytosol)

206. 2-Propyn-1-al:NAD+ oxidoreductase, EC 1.2.1.3
   H2O + NAD + 2-Propyn-1-al -> NADH + 2 H+ + Propynoate  (cytosol)

207. dTDPglucose 4-epimerase, EC 5.1.3.2
   dTDPglucose <-> dTDP-galactose  (cytosol)

208. 2-Acetolactate methylmutase, EC 5.4.99.3, 1.1.1.86
   2-Oxo-3-hydroxyisovalerate -> ALCTT  (cytosol)

209. 3'-Ribonucleotide phosphohydrolase, EC 3.1.3.6
   H2O + 3'-Ribonucleotide -> Phosphate + H+ + Ribonucleoside  (cytosol)

210. (2R,3S)-2,3-dimethylmalate hydro-lyase (dimethylmaleate-forming), EC 4.2.1.85
   (2R,3S)-2,3-Dimethylmalate <-> H2O + Dimethylmaleic acid  (cytosol)

211. Nucleoside-2',3'-cyclic-phosphate 3'-nucleotidohydrolase, EC 3.1.4.16
   H2O + 2',3'-Cyclic nucleotide -> Nucleoside 3'-phosphate  (cytosol)

212. Galactosylglycerol galactohydrolase, EC 3.2.1.23
   H2O + Galactosylglycerol -> Glycerol + Galactose  (cytosol)

213. Digalactosylceramide galactohydrolase, EC 3.2.1.22
   H2O + Digalactosylceramide -> Galactose + Cerebroside  (cytosol)

214. N-Acetylmuramoyl-Ala amidohydrolase, EC 3.5.1.28
   H2O + N-Acetylmuramoyl-Ala <-> L-Alanine + N-Acetyl-D-muramoate  (cytosol)

215. N-Acetylmuramoyl-Ala amidohydrolase, EC 3.5.1.28
   H2O + N-Acetylmuramoyl-Ala <-> L-Alanine + N-Acetylmuramate  (cytosol)